Csa04g057760 targets
Camelina sativa, PlantRegMap

Method: promoter motif matches that lie in conserved elements or pass the FunTFBS conservation filter

Targets with a functional binding site (FunTFBS) (84):
Csa00382s210 Csa00495s030 Csa01g042550 Csa02g016310 Csa02g026690 Csa02g061470 Csa02g065160 Csa02g070500 Csa03g010190 Csa03g010480 Csa03g028420 Csa03g031370 Csa03g032230 Csa03g038410 Csa03g047470 Csa03g059700 Csa04g038700 Csa04g046650 Csa04g046660 Csa04g067770 Csa05g020870 Csa05g025600 Csa05g035300 Csa05g085360 Csa05g087720
Csa05g095020 Csa06g021640 Csa06g022370 Csa06g036830 Csa06g040630 Csa06g041110 Csa07g004920 Csa07g036620 Csa07g040130 Csa08g008940 Csa08g008950 Csa09g077530 Csa09g077540 Csa09g087360 Csa09g087370 Csa09g088440 Csa10g003220 Csa10g004430 Csa10g040580 Csa11g003650 Csa11g011970 Csa11g090590 Csa11g093290 Csa11g099230 Csa11g103400
Csa12g003490 Csa12g008790 Csa12g013990 Csa12g034920 Csa12g036270 Csa13g008820 Csa13g018650 Csa13g019550 Csa13g019560 Csa13g048650 Csa14g008220 Csa14g008500 Csa14g027850 Csa14g048910 Csa14g061990 Csa15g001510 Csa15g064480 Csa17g010230 Csa17g010480 Csa17g012350 Csa17g033710 Csa17g040810 Csa17g041820 Csa17g051960 Csa17g071300
Csa17g071480 Csa17g092800 Csa17g094040 Csa18g035830 Csa18g039990 Csa19g018370 Csa20g009140 Csa20g024650 Csa20g024660
